Target: Zftraf1
Organism: Mus musculus (translated from human by orthology)
Evidence: text mining, prediction, high-throughput screens or automatic expansion of pathway diagrams; not curated as such by hand
Identifier: P0DW87
Protein name: Zinc finger TRAF-type-containing protein 1

Text-mined or predicted regulation:
Transcription factors without a cited paper, each regulates transcription of Zftraf1: Arid2, Klf1, Klf13 [ReMap, DoRothEA confidence D]; Cebpa, Ctcf, E2f1, Egr1, Ets1, Fos, Hnf4a, Mitf, Tfap2c, Tp53, Znf263 [PAZAR, DoRothEA confidence D]; Sp2 [ENCODE-proximal, ReMap, DoRothEA confidence D]; Usf2 [ARACNe-GTEx, ReMap, DoRothEA confidence C]